Protein lipoylation via endogenous pathway in Chromobacterium violaceum

Class: Protein modification. Proteins placed by automatic annotation (unreviewed entries).

Sub-pathway: protein N(6)-(lipoyl)lysine from octanoyl-[acyl-carrier-protein]
Step 1 of 2: lipoyl(octanoyl) transferase (EC 2.3.1.181). Genes: lipB (CBW21_22300, A0A202B2D3)
  octanoyl-[ACP] + L-lysyl-[protein] = N(6)-octanoyl-L-lysyl-[protein] + holo-[ACP] + H(+) [RHEA:17665]
Step 2 of 2: lipoyl synthase (EC 2.8.1.8). Genes: lipA (CBW21_22295, A0A1R0MIN0)
  [[Fe-S] cluster scaffold protein carrying a second [4Fe-4S](2+) cluster] + N(6)-octanoyl-L-lysyl-[protein] + 2 oxidized [2Fe-2S]-[ferredoxin] + 2 S-adenosyl-L-methionine + 4 H(+) = [[Fe-S] cluster scaffold protein] + N(6)-[(R)-dihydrolipoyl]-L-lysyl-[protein] + 4 Fe(3+) + 2 hydrogen sulfide + 2 5'-deoxyadenosine + 2 L-methionine + 2 reduced [2Fe-2S]-[ferredoxin] [RHEA:16585]
